Isopentenyl diphosphate biosynthesis via mevalonate pathway in Halopelagius inordinatus

Class: Isoprenoid biosynthesis. Proteins placed by automatic annotation (unreviewed entries).

Sub-pathway: isopentenyl diphosphate from (R)-mevalonate
Step 1 of 3: mevalonate kinase (EC 2.7.1.36). Genes: mvk (SAMN04488063_1855, A0A1I2RB59)
  (R)-mevalonate + ATP = (R)-5-phosphomevalonate + ADP + H(+) [RHEA:17065]
